Pathway: Thiamine metabolism - Sphingosinicella sp. BN140058
KEGG pathway sphs00730
Organism: Sphingosinicella sp. BN140058 (Prokaryotes > Bacteria > Alphaproteobacteria > Sphingosinicella)
Genes are placed on KEGG's reference pathway by orthology. The organism may not use every step.
Only part of this genome's gene assignments is listed here.
Class: Metabolism > Metabolism of cofactors and vitamins

## Thiamine biosynthesis, prokaryotes, AIR (+ DXP/tyrosine) => TMP/TPP (module M00127, partly present)
1. Sulfur-carrier protein => Adenylyl-[sulfur-carrier protein]. Reaction R07459.
2. Adenylyl-[sulfur-carrier protein] => Thiocarboxy-[sulfur-carrier protein]. Reaction R07461.
3. New starting compound: L-Tyrosine => Iminoglycine. Reaction R10246.
4. 1-Deoxy-D-xylulose 5-phosphate + Iminoglycine + Thiocarboxy-[sulfur-carrier protein] => 2-[(2R,5Z)-2-Carboxy-4-methylthiazol-5(2H)-ylidene]ethyl phosphate. 1-Deoxy-D-xylulose 5-phosphate + Iminoglycine + Thiocarboxy-[sulfur-carrier protein] <=> 2-[(2R,5Z)-2-Carboxy-4-methylthiazol-5(2H)-ylidene]ethyl phosphate + Sulfur-carrier protein + 2 H2O (R10247, EC 2.8.1.10). Catalysed by thiazole synthase: ETR14_19980.
5. 2-[(2R,5Z)-2-Carboxy-4-methylthiazol-5(2H)-ylidene]ethyl phosphate => 2-(2-Carboxy-4-methylthiazol-5-yl)ethyl phosphate. Reaction R09977.
6. New starting compound: Aminoimidazole ribotide => 4-Amino-2-methyl-5-(phosphooxymethyl)pyrimidine. Aminoimidazole ribotide + S-Adenosyl-L-methionine <=> 4-Amino-2-methyl-5-(phosphooxymethyl)pyrimidine + 5'-Deoxyadenosine + L-Methionine + Formate + CO (R03472, EC 4.1.99.17). Catalysed by phosphomethylpyrimidine synthase: thiC (ETR14_10840).
7. 4-Amino-2-methyl-5-(phosphooxymethyl)pyrimidine => 4-Amino-5-hydroxymethyl-2-methylpyrimidine diphosphate. ATP + 4-Amino-2-methyl-5-(phosphooxymethyl)pyrimidine <=> ADP + 4-Amino-5-hydroxymethyl-2-methylpyrimidine diphosphate (R04509, EC 2.7.4.7). Catalysed by hydroxymethylpyrimidine/phosphomethylpyrimidine kinase: thiD (ETR14_05665).
8. 4-Amino-5-hydroxymethyl-2-methylpyrimidine diphosphate + 2-(2-Carboxy-4-methylthiazol-5-yl)ethyl phosphate => Thiamin monophosphate. 4-Amino-5-hydroxymethyl-2-methylpyrimidine diphosphate + 2-(2-Carboxy-4-methylthiazol-5-yl)ethyl phosphate <=> Thiamin monophosphate + Diphosphate + CO2 (R10712, EC 2.5.1.3). Catalysed by thiamine-phosphate pyrophosphorylase: ETR14_10490, thiE (ETR14_22500).
9. Thiamin monophosphate => Thiamin diphosphate. ATP + Thiamin monophosphate <=> ADP + Thiamin diphosphate (R00617, EC 2.7.4.16). Catalysed by thiamine-monophosphate kinase: thiL (ETR14_11625).

## Thiamine salvage pathway, HMP/HET => TMP (module M00899, partly present)
1. 5-(2-Hydroxyethyl)-4-methylthiazole => 4-Methyl-5-(2-phosphooxyethyl)thiazole. Reaction R04448.
2. New starting compound: 4-Amino-5-hydroxymethyl-2-methylpyrimidine => 4-Amino-2-methyl-5-(phosphooxymethyl)pyrimidine. ATP + 4-Amino-5-hydroxymethyl-2-methylpyrimidine <=> ADP + 4-Amino-2-methyl-5-(phosphooxymethyl)pyrimidine (R03471, EC 2.7.1.49). Catalysed by hydroxymethylpyrimidine/phosphomethylpyrimidine kinase: thiD.
3. 4-Amino-2-methyl-5-(phosphooxymethyl)pyrimidine => 4-Amino-5-hydroxymethyl-2-methylpyrimidine diphosphate. Reaction R04509 (thiD), as in step 7 of module M00127.
4. 4-Amino-5-hydroxymethyl-2-methylpyrimidine diphosphate + 4-Methyl-5-(2-phosphooxyethyl)thiazole => Thiamin monophosphate. 4-Amino-5-hydroxymethyl-2-methylpyrimidine diphosphate + 4-Methyl-5-(2-phosphooxyethyl)thiazole <=> Diphosphate + Thiamin monophosphate (R03223, EC 2.5.1.3). Catalysed by thiamine-phosphate pyrophosphorylase: ETR14_10490, thiE.

## Further reactions
Thiamin monophosphate => Thiamine. Thiamin monophosphate + H2O <=> Thiamine + Orthophosphate (R02135, EC 3.1.3.1). Catalysed by alkaline phosphatase: ETR14_09280.
Thiamin diphosphate => Thiamin triphosphate. Thiamin diphosphate + ADP <=> Thiamin triphosphate + AMP (R11319, EC 2.7.4.3). Catalysed by adenylate kinase: ETR14_15260.
D-Glyceraldehyde 3-phosphate + Pyruvate => 1-Deoxy-D-xylulose 5-phosphate. Pyruvate + D-Glyceraldehyde 3-phosphate <=> 1-Deoxy-D-xylulose 5-phosphate + CO2 (R05636, EC 2.2.1.7). Catalysed by 1-deoxy-D-xylulose-5-phosphate synthase: ETR14_07590.
[Enzyme]-cysteine + L-Cysteine => [Enzyme]-S-sulfanylcysteine. [Enzyme]-cysteine + L-Cysteine <=> [Enzyme]-S-sulfanylcysteine + L-Alanine (R07460, EC 2.8.1.7). Catalysed by cysteine desulfurase: ETR14_20290, ETR14_20295.
